Lipoprotein biosynthesis (signal peptide cleavage) in Rariglobus hedericola

Class: Protein modification. Proteins placed by automatic annotation (unreviewed entries).

Other members. Genes: lspA (FPL22_00615, A0A556QMM1)
